Phospholipid metabolism in Candidatus Weimeria bifida

Class: Lipid metabolism. Proteins placed by automatic annotation (unreviewed entries).

Member: acyl phosphate:glycerol-3-phosphate acyltransferase (EC 2.3.1.275). Genes: plsY (FRC54_00970, A0A6N7IXS2)
  an acyl phosphate + sn-glycerol 3-phosphate = a 1-acyl-sn-glycero-3-phosphate + phosphate [RHEA:34075]
Member: phosphate acyltransferase (EC 2.3.1.274). Genes: plsX (FRC54_02040, A0A6N7IXP0)
  a fatty acyl-[ACP] + phosphate = an acyl phosphate + holo-[ACP] [RHEA:42292]
